Pathway: Galactose metabolism - Flagellimonas ulvae
KEGG pathway fue00052
Organism: Flagellimonas ulvae (Prokaryotes > Bacteria > Bacteroidota > Flagellimonas)
Derived from the reference map by orthology, which does not show that the pathway is active here.
Only part of this genome's gene assignments is listed here.
Class: Metabolism > Carbohydrate metabolism

Reactions:
  UDP-alpha-D-galactose <=> UDP-glucose. UDP-glucose <=> UDP-alpha-D-galactose (R00291, EC 5.1.3.2). Catalysed by UDP-glucose 4-epimerase: galE (ACOKFD_16500).
  D-Tagatose 6-phosphate <=> D-Tagatose 1,6-bisphosphate. D-Tagatose 6-phosphate + ATP <=> D-Tagatose 1,6-bisphosphate + ADP (R03236, EC 2.7.1.11). Catalysed by 6-phosphofructokinase 1: pfkA (ACOKFD_01335).
  D-Tagatose 6-phosphate <=> D-Tagatose 1,6-bisphosphate. CTP + D-Tagatose 6-phosphate <=> CDP + D-Tagatose 1,6-bisphosphate (R03237, EC 2.7.1.11). Catalysed by 6-phosphofructokinase 1: pfkA.
  D-Tagatose 6-phosphate <=> D-Tagatose 1,6-bisphosphate. UTP + D-Tagatose 6-phosphate <=> UDP + D-Tagatose 1,6-bisphosphate (R03238, EC 2.7.1.11). Catalysed by 6-phosphofructokinase 1: pfkA.
  D-Tagatose 6-phosphate <=> D-Tagatose 1,6-bisphosphate. ITP + D-Tagatose 6-phosphate <=> IDP + D-Tagatose 1,6-bisphosphate (R03239, EC 2.7.1.11). Catalysed by 6-phosphofructokinase 1: pfkA.
